Metabolic network rhea_YERPE of Yersinia pestis: one group of reactions.

- glutamate--cysteine ligase: ADP + gamma-L-glutamyl-L-cysteine + H(+) + phosphate <=> ATP + L-cysteine + L-glutamate [generic compartment 1]. Genes: YPO3301
- glutathione synthase: ADP + H(+) + glutathione + phosphate <=> gamma-L-glutamyl-L-cysteine + ATP + glycine [generic compartment 1]. Genes: YPO0935
- pantoate--beta-alanine ligase (AMP-forming): diphosphate + AMP + H(+) + (R)-pantothenate <=> ATP + beta-alanine + (R)-pantoate [generic compartment 1]. Genes: YPO3402
- phosphoribosylformylglycinamidine cyclo-ligase: 5-amino-1-(5-phospho-beta-D-ribosyl)imidazole + ADP + H(+) + phosphate <=> 2-formamido-N(1)-(5-O-phospho-beta-D-ribosyl)acetamidine + ATP [generic compartment 1]. Genes: YPO2828
- UDP-N-acetylmuramate--L-alanine ligase: L-alanine + UDP-N-acetyl-alpha-D-muramate + ATP <=> ADP + H(+) + UDP-N-acetyl-alpha-D-muramoyl-L-alanine + phosphate [generic compartment 1]. Genes: YPO0556
- phosphoribosylformylglycinamidine synthase: N(2)-formyl-N(1)-(5-phospho-beta-D-ribosyl)glycinamide + ATP + L-glutamine + H2O <=> ADP + 2-formamido-N(1)-(5-O-phospho-beta-D-ribosyl)acetamidine + H(+) + L-glutamate + phosphate [generic compartment 1]. Genes: YPO2921
- phosphoribosylglycinamide formyltransferase 2: N(2)-formyl-N(1)-(5-phospho-beta-D-ribosyl)glycinamide + ADP + H(+) + phosphate <=> N(1)-(5-phospho-beta-D-ribosyl)glycinamide + ATP + formate [generic compartment 1]. Genes: YPO1775
- tRNA(Ile)-lysidine synthetase: cytidine(34) in tRNA(Ile2) + L-lysine + ATP <=> lysidine(34) in tRNA(Ile2) + diphosphate + AMP [generic compartment 1]. Genes: YPO1062
- lipoate--protein ligase: L-lysyl-[lipoyl-carrier protein] + ATP + (R)-lipoate <=> N(6)-[(R)-lipoyl]-L-lysyl-[lipoyl-carrier protein] + diphosphate + AMP [generic compartment 1]. Genes: YPO2414
- 7-cyano-7-deazaguanine synthase: ADP + H(+) + 7-cyano-7-carbaguanine + phosphate + H2O <=> ATP + NH4(+) + 7-carboxy-7-carbaguanine [generic compartment 1]. Genes: YPO3150
- GMP synthase (glutamine-hydrolyzing): GMP + diphosphate + AMP + 2 H(+) + L-glutamate <=> XMP + ATP + L-glutamine + H2O [generic compartment 1]. Genes: YPO2870
- nicotinate phosphoribosyltransferase: nicotinate beta-D-ribonucleotide + ADP + diphosphate + phosphate <=> 5-phospho-alpha-D-ribose 1-diphosphate + ATP + nicotinate + H2O [generic compartment 1]. Genes: YPO1413
- phosphoribosylamine--glycine ligase: N(1)-(5-phospho-beta-D-ribosyl)glycinamide + ADP + H(+) + phosphate <=> 5-phospho-beta-D-ribosylamine + ATP + glycine [generic compartment 1]. Genes: YPO3729
- CTP synthase (glutamine hydrolyzing): UTP + ATP + NH4(+) <=> CTP + ADP + 2 H(+) + phosphate [generic compartment 1]. Genes: YPO3377
- D-alanine--D-alanine ligase: 2 D-alanine + ATP <=> ADP + D-alanyl-D-alanine + H(+) + phosphate [generic compartment 1]. Genes: YPO0557
- CTP synthase (glutamine hydrolyzing): UTP + ATP + L-glutamine + H2O <=> CTP + ADP + 2 H(+) + L-glutamate + phosphate [generic compartment 1]. Genes: YPO3377
- UDP-N-acetylmuramoyl-L-alanyl-D-glutamate--2,6-diaminopimelate ligase: ADP + UDP-N-acetyl-alpha-D-muramoyl-L-alanyl-gamma-D-glutamyl-meso-2,6-diaminopimelate + H(+) + phosphate <=> ATP + UDP-N-acetyl-alpha-D-muramoyl-L-alanyl-D-glutamate + meso-2,6-diaminopimelate [generic compartment 1]. Genes: YPO0550
- argininosuccinate synthase: diphosphate + AMP + Argininosuccinic acid <=> L-aspartate + ATP + L-citrulline [generic compartment 1]. Genes: YPO1570
- UDP-N-acetylmuramoyl-L-alanine--D-glutamate ligase: ADP + UDP-N-acetyl-alpha-D-muramoyl-L-alanyl-D-glutamate + H(+) + phosphate <=> ATP + D-glutamate + UDP-N-acetyl-alpha-D-muramoyl-L-alanine [generic compartment 1]. Genes: YPO0553
- phosphoribosylaminoimidazolesuccinocarboxamide synthase: (2S)-2-[5-amino-1-(5-phospho-beta-D-ribosyl)imidazole-4-carboxamido]succinate + ADP + 2 H(+) + phosphate <=> L-aspartate + ATP + 5-amino-1-(5-phospho-D-ribosyl)imidazole-4-carboxylate [generic compartment 1]. Genes: YPO3059
- adenylosuccinate synthase: IMP + GTP + L-aspartate + 2 H(+) <=> GDP + N6-(1,2-Dicarboxyethyl)-AMP + phosphate [generic compartment 1]. Genes: YPO0378
- aspartate--ammonia ligase: L-asparagine + diphosphate + AMP + H(+) <=> L-aspartate + ATP + NH4(+) [generic compartment 1]. Genes: YPO0003
- carbamoyl-phosphate synthase (glutamine-hydrolyzing): hydrogencarbonate + 2 ATP + L-glutamine + H2O <=> 2 ADP + carbamoyl phosphate + 2 H(+) + L-glutamate + phosphate [generic compartment 1]. Genes: YPO0481 or YPO0482
- carbamoyl-phosphate synthase (ammonia): hydrogencarbonate + 2 ATP + NH4(+) <=> 2 ADP + carbamoyl phosphate + 2 H(+) + phosphate [generic compartment 1]. Genes: YPO0482
- dethiobiotin synthase: (4R,5S)-dethiobiotin + ADP + 3 H(+) + phosphate <=> (7R,8S)-7,8-diammoniononanoate + ATP + CO2 [generic compartment 1]. Genes: YPO1154 or YPO2269

Group: Ligases: forming carbon-nitrogen bonds (EC 6.3)
